# Protein biosynthesis > translation elongation > eEF1 aminoacyl-tRNA binding factor activity > eEF1B eEF1A-GDP-recycling complex > component eEF1B-beta/-delta

Organism: Populus trichocarpa
Source: MapMan bin assignment (PLAZA 5.0)

Genes assigned to this bin (4):
- LOC7454547 (elongation factor 1-delta 1)
- LOC7454706 (elongation factor 1-delta 2)
- LOC7486651 (elongation factor 1-beta 1)
- LOC7489318 (elongation factor 1-beta 2)

Identifier: 17.5.1.2.1
Parent bin: Protein biosynthesis > translation elongation > eEF1 aminoacyl-tRNA binding factor activity > eEF1B eEF1A-GDP-recycling complex
